UMP biosynthesis via salvage pathway in Tenacibaculum lutimaris

Class: Pyrimidine metabolism. Proteins placed by automatic annotation (unreviewed entries).

Sub-pathway: UMP from uridine
Step 1 of 1: uridine/cytidine kinase (EC 2.7.1.48). Genes: C8N26_2634 (A0A420DY83)
  cytidine + ATP = CMP + ADP + H(+) [RHEA:24674]
  uridine + ATP = UMP + ADP + H(+) [RHEA:16825]
